Organism: Salegentibacter holothuriorum. Proteins placed by automatic annotation (unreviewed entries).

Sub-pathway: L-glutamate from L-proline
Step 2 of 2: L-glutamate gamma-semialdehyde dehydrogenase (EC 1.2.1.88). Genes: SAMN05660776_3030 (A0A1T5E6W7)
  L-glutamate 5-semialdehyde + NAD(+) + H2O = L-glutamate + NADH + 2 H(+) [RHEA:30235]

Pathway: L-proline degradation into L-glutamate (amino-acid degradation) in Salegentibacter holothuriorum.
